Organism: Bordetella genomosp. 10. Proteins placed by automatic annotation (unreviewed entries).

Sub-pathway: glycine from L-serine
Step 1 of 1: glycine hydroxymethyltransferase (EC 2.1.2.1). Genes: glyA (CAL29_27365, A0A261S351)
  (6R)-5,10-methylene-5,6,7,8-tetrahydrofolate + glycine + H2O = (6S)-5,6,7,8-tetrahydrofolate + L-serine [RHEA:15481]

Pathway: glycine biosynthesis (amino-acid biosynthesis) in Bordetella genomosp. 10.
